Organism: Fragaria vesca
Source: MapMan bin assignment (PLAZA 5.0)

Genes assigned to this bin (1):
- FvH4_4g19440

MapMan bin: Lipid metabolism > fatty acid biosynthesis > acetyl-CoA generation > plastidial pyruvate dehydrogenase complex > dihydrolipoamide dehydrogenase component E3
Identifier: 5.1.2.2.3
Parent bin: Lipid metabolism > fatty acid biosynthesis > acetyl-CoA generation > plastidial pyruvate dehydrogenase complex
